A KEGG organism pathway
Organism: Shewanella aegiceratis (Prokaryotes > Bacteria > other Gammaproteobacteria > Shewanella)
Projected from a reference pathway through KEGG orthologs, so not all of it need apply to this organism.

## Reaction sequence 1
Step 1: Acetyl-CoA <=> Acetyl phosphate. Acetyl-CoA + Orthophosphate <=> CoA + Acetyl phosphate (R00230, EC 2.3.1.8). Catalysed by phosphate acetyltransferase: pta (K0H80_12230).
Step 2: Acetyl phosphate <=> Acetate. ATP + Acetate <=> ADP + Acetyl phosphate (R00315, EC 2.7.2.1). Catalysed by acetate kinase: ackA (K0H80_12225).

## Further reactions
  L-Glutamate => 2-Oxoglutarate. L-Glutamate + NAD+ + H2O <=> 2-Oxoglutarate + Ammonia + NADH + H+ (R00243, EC 1.4.1.2). Catalysed by glutamate dehydrogenase: K0H80_09165.
  Taurine => Sulfoacetaldehyde. Taurine + H2O + 2 Ferricytochrome c <=> Sulfoacetaldehyde + Ammonia + 2 Ferrocytochrome c + 2 H+ (R01685, EC 1.4.2.-). Catalysed by taurine dehydrogenase large subunit: K0H80_10180.
  Taurine => 5-L-Glutamyl-taurine. (5-L-Glutamyl)-peptide + Taurine <=> Peptide + 5-L-Glutamyl-taurine (R01687, EC 2.3.2.2). Catalysed by gamma-glutamyltranspeptidase / glutathione hydrolase: ggt (K0H80_11000).
  L-Alanine <=> Pyruvate. L-Alanine + NAD+ + H2O <=> Pyruvate + Ammonia + NADH + H+ (R00396, EC 1.4.1.1). Catalysed by alanine dehydrogenase: ald (K0H80_10285).

This pathway is Taurine and hypotaurine metabolism - Shewanella aegiceratis.
KEGG pathway saeg00430
Class: Metabolism > Metabolism of other amino acids

## Modules complete in this genome
  Phosphate acetyltransferase-acetate kinase pathway, acetyl-CoA => acetate (M00579)
